Organism: Boechera stricta
Source: PlantRegMap
Method: promoter scan with the factor's binding motif, no further support

Genes with the motif in their promoter (197):
Bostr.18473s0172, Bostr.13158s0134, Bostr.7305s0037, Bostr.26833s0501, Bostr.23794s0870, Bostr.0597s0087, Bostr.6251s0080, Bostr.25463s0272, Bostr.19046s0022, Bostr.22252s0169, Bostr.2128s0167, Bostr.0597s0194, Bostr.28625s0321, Bostr.6251s0100, Bostr.10064s0017, Bostr.2983s0126, Bostr.23794s0103, Bostr.10199s0028, Bostr.26833s0483, Bostr.7867s1021, Bostr.28243s0011, Bostr.7305s0030, Bostr.28794s0006, Bostr.29827s0175, Bostr.0556s0788,
Bostr.1460s0097, Bostr.1460s0046, Bostr.25993s0223, Bostr.1774s0041, Bostr.13158s0226, Bostr.19427s0051, Bostr.15697s0127, Bostr.20505s0173, Bostr.14419s0063, Bostr.2021s0059, Bostr.0556s0106, Bostr.2570s0112, Bostr.3359s0177, Bostr.25219s0537, Bostr.25219s0469, Bostr.7867s1358, Bostr.8819s0155, Bostr.27991s0042, Bostr.23794s0171, Bostr.7867s0096, Bostr.0568s0226, Bostr.13671s0451, Bostr.2021s0080, Bostr.13671s0194, Bostr.24513s0215,
Bostr.26833s0185, Bostr.22252s0262, Bostr.28625s0182, Bostr.25463s0262, Bostr.7128s0510, Bostr.23794s0318, Bostr.13671s0175, Bostr.26527s0341, Bostr.25993s0174, Bostr.7128s0458, Bostr.13158s0178, Bostr.13671s0260, Bostr.13158s0225, Bostr.23794s0727, Bostr.13129s0102, Bostr.25219s0442, Bostr.7867s1589, Bostr.25463s0017, Bostr.6251s0134, Bostr.15774s0246, Bostr.13158s0259, Bostr.5325s0004, Bostr.10273s0283, Bostr.25219s0370, Bostr.13129s0103,
Bostr.25463s0131, Bostr.30275s0058, Bostr.27539s0001, Bostr.29808s0003, Bostr.7365s0015, Bostr.7200s0074, Bostr.11450s0001, Bostr.6251s0136, Bostr.26959s0187, Bostr.2902s0136, Bostr.0556s0741, Bostr.12659s0205, Bostr.7867s1401, Bostr.3640s0132, Bostr.8819s0134, Bostr.26833s0422, Bostr.1460s0042, Bostr.7867s1333, Bostr.23794s0106, Bostr.23794s0042, Bostr.7867s1018, Bostr.0597s0146, Bostr.28625s0211, Bostr.7903s0055, Bostr.22252s0168,
Bostr.13129s0467, Bostr.1460s0132, Bostr.0556s0176, Bostr.19424s0594, Bostr.10064s0063, Bostr.2021s0055, Bostr.7365s0003, Bostr.15374s0005, Bostr.26675s0450, Bostr.26833s0163, Bostr.20505s0159, Bostr.7867s0122, Bostr.0556s0296, Bostr.0697s0014, Bostr.2570s0310, Bostr.2392s0048, Bostr.7867s0274, Bostr.23794s0673, Bostr.26833s0141, Bostr.5022s0065, Bostr.18473s0299, Bostr.7128s0008, Bostr.24513s0021, Bostr.25219s0431, Bostr.25463s0138,
Bostr.19424s0333, Bostr.23794s0844, Bostr.13671s0005, Bostr.18473s0368, Bostr.15774s0025, Bostr.0124s0105, Bostr.25219s0294, Bostr.22252s0131, Bostr.3640s0174, Bostr.2570s0078, Bostr.23794s0445, Bostr.26833s0372, Bostr.26833s0154, Bostr.7867s1595, Bostr.25463s0306, Bostr.26833s0029, Bostr.20129s0088, Bostr.20903s0106, Bostr.19424s0867, Bostr.25463s0376, Bostr.29827s0105, Bostr.3640s0066, Bostr.25219s0047, Bostr.26675s0254, Bostr.22252s0238,
Bostr.13208s0053, Bostr.7867s0918, Bostr.26028s0002, Bostr.20505s0180, Bostr.3640s0175, Bostr.18351s0442, Bostr.28625s0061, Bostr.9638s0087, Bostr.26959s0393, Bostr.26326s0010, Bostr.10199s0112, Bostr.18351s0419, Bostr.25494s0022, Bostr.13083s0056, Bostr.29514s0031, Bostr.25542s0052, Bostr.3359s0162, Bostr.15774s0007, Bostr.29223s0045, Bostr.7867s0027, Bostr.7867s0888, Bostr.26959s0237, Bostr.25219s0402, Bostr.8819s0141, Bostr.11903s0003,
Bostr.25993s0224, Bostr.26833s0065, Bostr.2902s0301, Bostr.22687s0001, Bostr.11568s0031, Bostr.30275s0161, Bostr.2570s0129, Bostr.0556s0553, Bostr.26833s0617, Bostr.9686s0002, Bostr.7128s0490, Bostr.18473s0064, Bostr.19424s1072, Bostr.19424s0296, Bostr.26675s0283, Bostr.7867s1592, Bostr.26527s0202, Bostr.30057s0017, Bostr.10273s0315, Bostr.14881s0010, Bostr.10273s0440, Bostr.20129s0124

Regulon: Bostr.12659s0423 targets
